PIK3R3: predicted functional interactions
Reactome functional interaction network. Organism: Homo sapiens.

- PIK3R3 has a predicted functional interaction (classifier score) with ERBB2 (0.91), ERBB3 (0.93), FER (0.90), FOXO1 (0.88), IGF1R (0.93), KIT (0.91), LYN (0.91), PDGFRA (0.91), PDGFRB (0.93), PIK3R1 (0.90), PIK3R2 (0.94), SRC (0.91).